Polypeptide chain elongation in Streptomyces puniciscabiei

Class: Protein biosynthesis. Proteins placed by automatic annotation (unreviewed entries).

Other members. Genes: efp (FB563_5505, A0A542UMX5)
